Transport, extracellular in Marinobacterium litorale DSM 23545
Subsystem of EMBL GEMs Marinobacterium litorale DSM 23545, a genome-scale metabolic model of Marinobacterium litorale DSM 23545. It holds 23 reactions and 20 genes.
The model file names no subsystems; reactions are grouped by the subsystem or pathway that their identifiers have in BiGG, VMH, KEGG or MetaCyc, so a group may be only a fragment of its pathway.

1. 4 aminobutyrate reversible transport in via proton symport (ABUTt2r)
   4-Aminobutanoate [extracellular space] + H+ [extracellular space] <-> 4-Aminobutanoate [cytosol] + H+ [cytosol]

2. Acetaldehyde reversible transport (ACALDt)
   Acetaldehyde [extracellular space] <-> Acetaldehyde [cytosol]
   Genes: none (spontaneous)

3. Alanine-Sodium symporter (ALAt4)
   L-Alanine [extracellular space] + Sodium [extracellular space] -> L-Alanine [cytosol] + Sodium [cytosol]
   Genes: WP_027854264.1

4. Benzoate transport (diffusion) (BZt)
   Benzoate [extracellular space] <-> Benzoate [cytosol]
   Genes: none (spontaneous)

5. Lysine/Cadaverine antiporter (CADVt)
   1,5-Diaminopentane [cytosol] + H+ [extracellular space] + L-Lysine [extracellular space] -> H+ [cytosol] + L-Lysine [cytosol] + 1,5-Diaminopentane [extracellular space]
   Genes: WP_027855712.1

6. Choline transport via proton symport (CHLt2)
   Choline [extracellular space] + H+ [extracellular space] <-> Choline [cytosol] + H+ [cytosol]
   Genes: WP_084404079.1

7. CO2 transporter via diffusion (CO2t)
   CO2 [extracellular space] <-> CO2 [cytosol]
   Genes: none (spontaneous)

8. H2O transport via diffusion (H2Ot)
   H2O [extracellular space] <-> H2O [cytosol]
   Genes: none (spontaneous)

9. H2St
   Hydrogen sulfide [extracellular space] <-> Hydrogen sulfide [cytosol]
   Genes: none (spontaneous)

10. Potassium reversible transport  via proton symport (Kt2r)
   H+ [extracellular space] + Potassium [extracellular space] -> H+ [cytosol] + Potassium [cytosol]
   Genes: WP_027852803.1 or WP_027853473.1

11. L lactate reversible transport via proton symport (L_LACt2r)
   H+ [extracellular space] + L-Lactate [extracellular space] <-> H+ [cytosol] + L-Lactate [cytosol]

12. Sodium proton antiporter  HNA is 11 (NAt3_1)
   Sodium [cytosol] + H+ [extracellular space] -> H+ [cytosol] + Sodium [extracellular space]
   Genes: WP_027852191.1 or WP_027852737.1 or WP_027852738.1 or WP_027852740.1 or WP_027852742.1

13. Sodium proton antiporter (H:NA is 1.5) (NAt3_15)
   2 Sodium [cytosol] + 3 H+ [extracellular space] -> 3 H+ [cytosol] + 2 Sodium [extracellular space]
   Genes: WP_027852527.1

14. Ammonia reversible transport (NH4t)
   Ammonium [extracellular space] <-> Ammonium [cytosol]
   Genes: WP_027855172.1 or WP_027855186.1 (can also be spontaneous)

15. NO transport (diffusion) (NOt)
   Nitric oxide [extracellular space] <-> Nitric oxide [cytosol]

16. O2 transport  diffusion (O2t)
   O2 [extracellular space] <-> O2 [cytosol]
   Genes: none (spontaneous)

17. Phosphate reversible transport via symport (PIt2r)
   H+ [extracellular space] + Phosphate [extracellular space] <-> H+ [cytosol] + Phosphate [cytosol]
   Genes: WP_027853528.1 or WP_027854285.1 or WP_051298840.1

18. L proline reversible transport via proton symport (PROt2r)
   H+ [extracellular space] + L-Proline [extracellular space] <-> H+ [cytosol] + L-Proline [cytosol]
   Genes: WP_027853759.1 or WP_027854118.1

19. Na+/Proline-L symporter (PROt4)
   Sodium [extracellular space] + L-Proline [extracellular space] -> Sodium [cytosol] + L-Proline [cytosol]
   Genes: WP_027853759.1

20. SO4t4 2 (SO4t4_2)
   2 Sodium [extracellular space] + Sulfate [extracellular space] -> 2 Sodium [cytosol] + Sulfate [cytosol]
   Genes: WP_027855426.1

21. Spermidine transport out via proton antiport (SPMDt3)
   Spermidine [cytosol] + H+ [extracellular space] -> H+ [cytosol] + Spermidine [extracellular space]

22. Uracil transport via facilated diffusion (URAt)
   Uracil [extracellular space] <-> Uracil [cytosol]
   Genes: WP_051298520.1

23. Xanthosine transport in via proton symport (XTSNt2)
   H+ [extracellular space] + Xanthosine [extracellular space] <-> H+ [cytosol] + Xanthosine [cytosol]

Genes: WP_027854264.1, WP_027855712.1, WP_084404079.1, WP_027852803.1, WP_027853473.1, WP_027852191.1, WP_027852737.1, WP_027852738.1, WP_027852740.1, WP_027852742.1, WP_027852527.1, WP_027855172.1, WP_027855186.1, WP_027853528.1, WP_027854285.1, WP_051298840.1, WP_027853759.1, WP_027854118.1, WP_027855426.1, WP_051298520.1